Other Amino Acid Metabolism in Pontibacter lucknowensis DM9
Subsystem of EMBL GEMs Pontibacter lucknowensis DM9, a genome-scale metabolic model of Pontibacter lucknowensis DM9. It holds 3 reactions and 2 genes.
The model file names no subsystems; reactions are grouped by the subsystem or pathway that their identifiers have in BiGG, VMH, KEGG or MetaCyc, so a group may be only a fragment of its pathway.

reaction | equation | compartment | EC | gene rule | PMID
CHOLD: Choline dehydrogenase | Choline + NAD+ → Betaine aldehyde + H+ + NADH | cytosol | 1.1.1.1 | - | -
DALAOX: D amino acid oxidase | D-Alanine + H2O + O2 → Hydrogen peroxide + Ammonium + Pyruvate | cytosol | 1.4.3.3 | WP_076422943.1 | -
GTMLT: G glutamyltransferase | L-Alanine + Reduced glutathione → Cys-Gly + 5 L Glutamyl L alanine | cytosol | 2.3.2.2 | WP_083674205.1 | -